Organism: Epilithonimonas lactis. Proteins placed by automatic annotation (unreviewed entries).

Member: molybdopterin adenylyltransferase (EC 2.7.7.75). Genes: IO89_18275 (A0A085B6I5)
  molybdopterin + ATP + H(+) = adenylyl-molybdopterin + diphosphate [RHEA:31331]
Member: molybdopterin molybdotransferase (EC 2.10.1.1). Genes: IO89_18305 (A0A085B6J1)
  adenylyl-molybdopterin + molybdate = Mo-molybdopterin + AMP + H(+) [RHEA:35047]
Member: GTP 3',8-cyclase (EC 4.1.99.22). Genes: IO89_18315 (A0A085B6J3)
  GTP + AH2 + S-adenosyl-L-methionine = (8S)-3',8-cyclo-7,8-dihydroguanosine 5'-triphosphate + 5'-deoxyadenosine + L-methionine + A + H(+) [RHEA:49576]

Pathway: molybdopterin biosynthesis (cofactor biosynthesis) in Epilithonimonas lactis.
